Organism: Manihot esculenta
Source: MapMan bin assignment (MapMan store resource 540)

Genes assigned to this bin (5):
- manes.s111700
- LOC110614888 (extracellular ribonuclease LE)
- LOC110615982 (ribonuclease 3)
- LOC110628251 (ribonuclease 2)
- manes.s088400

MapMan bin: RNA processing > RNA homeostasis > secretory ribonuclease activities > T2-type RNase (RNS)
Identifier: 16.4.8.1
Parent bin: RNA processing > RNA homeostasis > secretory ribonuclease activities
